Organism: Paenibacillus cellulosilyticus. Proteins placed by automatic annotation (unreviewed entries).

Sub-pathway: D-glyceraldehyde 3-phosphate and acetaldehyde from 2-deoxy-alpha-D-ribose 1-phosphate
Step 2 of 2: deoxyribose-phosphate aldolase (EC 4.1.2.4). Genes: deoC (DFQ01_1188, A0A2V2YPQ9)
  2-deoxy-D-ribose 5-phosphate = D-glyceraldehyde 3-phosphate + acetaldehyde [RHEA:12821]

Pathway: 2-deoxy-D-ribose 1-phosphate degradation (carbohydrate degradation) in Paenibacillus cellulosilyticus.
